FMN biosynthesis in Segatella maculosa OT 289

Class: Cofactor biosynthesis. Proteins placed by automatic annotation (unreviewed entries).

Sub-pathway: FMN from riboflavin (ATP route)
Step 1 of 1: riboflavin kinase (EC 2.7.1.26); FAD synthase (EC 2.7.7.2). Genes: HMPREF9944_00545 (H1HK51)
  riboflavin + ATP = FMN + ADP + H(+) [RHEA:14357]
  FMN + ATP + H(+) = FAD + diphosphate [RHEA:17237]
